Chorismate biosynthesis in Asticcacaulis taihuensis

Class: Metabolic intermediate biosynthesis. Proteins placed by automatic annotation (unreviewed entries).

Sub-pathway: chorismate from D-erythrose 4-phosphate and phosphoenolpyruvate
Step 2 of 7: 3-dehydroquinate synthase (EC 4.2.3.4). Genes: aroB (SAMN02927928_1051, A0A1G4QAH8)
  7-phospho-2-dehydro-3-deoxy-D-arabino-heptonate = 3-dehydroquinate + phosphate [RHEA:21968]
Step 3 of 7: 3-dehydroquinate dehydratase (EC 4.2.1.10). Genes: aroQ (SAMN02927928_0344, A0A1G4PGF5)
  3-dehydroquinate = 3-dehydroshikimate + H2O [RHEA:21096]
Step 4 of 7: shikimate dehydrogenase (NADP(+)) (EC 1.1.1.25). Genes: aroE (SAMN02927928_3106, A0A1G4T0N8)
  shikimate + NADP(+) = 3-dehydroshikimate + NADPH + H(+) [RHEA:17737]
Step 5 of 7: shikimate kinase (EC 2.7.1.71). Genes: aroK (SAMN02927928_1050, A0A1G4QAH9)
  shikimate + ATP = 3-phosphoshikimate + ADP + H(+) [RHEA:13121]
Step 6 of 7: 3-phosphoshikimate 1-carboxyvinyltransferase (EC 2.5.1.19). Genes: aroA (SAMN02927928_1947, A0A1G4RI48)
  3-phosphoshikimate + phosphoenolpyruvate = 5-O-(1-carboxyvinyl)-3-phosphoshikimate + phosphate [RHEA:21256]
Step 7 of 7: chorismate synthase (EC 4.2.3.5). Genes: aroC (SAMN02927928_0750, A0A1G4PXN2)
  5-O-(1-carboxyvinyl)-3-phosphoshikimate = chorismate + phosphate [RHEA:21020]
